Organism: Jaminaea rosea. Proteins placed by automatic annotation (unreviewed entries).

Sub-pathway: L-homocysteine from S-adenosyl-L-homocysteine
Step 1 of 1: adenosylhomocysteinase (EC 3.13.2.1). Genes: BDZ90DRAFT_277254 (A0A316V1E5)
  S-adenosyl-L-homocysteine + H2O = L-homocysteine + adenosine [RHEA:21708]

Pathway: L-homocysteine biosynthesis (amino-acid biosynthesis) in Jaminaea rosea.
